A KEGG organism pathway
Organism: Actinokineospora auranticolor (Prokaryotes > Bacteria > Actinomycetota > Actinokineospora)
Genes are placed on KEGG's reference pathway by orthology. The organism may not use every step.
Only part of this genome's gene assignments is listed here.

Reaction sequence 1 (genes listed for only part of it)
1) D-Fructose 6-phosphate <=> D-Mannose 6-phosphate. D-Mannose 6-phosphate <=> D-Fructose 6-phosphate (R00772, EC 5.3.1.8). Catalysed by mannose-6-phosphate isomerase: manA (V5P93_006538).
2) D-Mannose 6-phosphate <=> D-Mannose 1-phosphate. Reaction R01818.
3) D-Mannose 1-phosphate => GDP-mannose. GTP + D-Mannose 1-phosphate <=> Diphosphate + GDP-mannose (R00885, EC 2.7.7.13). Catalysed by mannose-1-phosphate guanylyltransferase: V5P93_006553.

Further reactions
- D-Fructose => D-Fructose 6-phosphate. ATP + D-Fructose <=> ADP + D-Fructose 6-phosphate (R00760, EC 2.7.1.4). Catalysed by fructokinase: V5P93_002654.
- D-Fructose 1,6-bisphosphate => D-Fructose 6-phosphate. D-Fructose 1,6-bisphosphate + H2O <=> D-Fructose 6-phosphate + Orthophosphate (R00762, EC 3.1.3.11). Catalysed by fructose-1,6-bisphosphatase II: glpX (V5P93_000896).
- D-Glyceraldehyde 3-phosphate <=> Glycerone phosphate (R01015, EC 5.3.1.1). Catalysed by triosephosphate isomerase (TIM): tpiA (V5P93_004796).

Name of this pathway: Fructose and mannose metabolism - Actinokineospora auranticolor
KEGG pathway aaur00051
Class: Metabolism > Carbohydrate metabolism

Modules complete in this genome
- GDP-Man biosynthesis, Fru-6P => GDP-Man (M01000)
